Oxidative phosphorylation in Vidua macroura

Class: Energy metabolism. Proteins placed by automatic annotation (unreviewed entries).

Other members. Genes: Cox6a1 (VIDMAC_R11630, A0A852E5T1), Cox4i1 (VIDMAC_R10166, A0A852E824), Cox7b (VIDMAC_R01826, A0A852EP89), Cox7c (VIDMAC_R02672, A0A852ETT2), Cox5a (VIDMAC_R02030, A0A852F145)
